Organism: Oryza meridionalis. Proteins placed by automatic annotation (unreviewed entries).

Sub-pathway: 7,8-dihydroneopterin triphosphate from GTP
Step 1 of 1: GTP cyclohydrolase I (EC 3.5.4.16). Genes: OMERI04G23830 (A0A0E0DJK1)
  GTP + H2O = 7,8-dihydroneopterin 3'-triphosphate + formate + H(+) [RHEA:17473]

Pathway: 7,8-dihydroneopterin triphosphate biosynthesis (cofactor biosynthesis) in Oryza meridionalis.
